One subsystem of Gut microbiome atlas model msp_1472c, a genome-scale metabolic model of unclassified Paraeggerthella (metagenomic species pangenome msp_1472c): 3 reactions.
The model file names no subsystems; reactions are grouped by the subsystem or pathway that their identifiers have in BiGG, VMH, KEGG or MetaCyc, so a group may be only a fragment of its pathway.

- NAD + 3-Fluorocyclohexadiene-cis,cis-1,2-diol-1-carboxylate <=> NADH + CO2 + 3-Fluorocatechol in the cytosol. 3-fluorocyclohexadiene-cis,cis-1,2-diol-1- (EC 1.3.1.25), no gene assigned.
- NAD + 5-Fluorocyclohexadiene-cis,cis-1,2-diol-1-carboxylate <=> NADH + CO2 + 4-Fluorocatechol in the cytosol. 5-Fluorocyclohexadiene-cis,cis-1,2-diol-1- (EC 1.3.1.25), no gene assigned.
- NAD + 4-Fluorocyclohexadiene-cis,cis-1,2-diol-1-carboxylate <=> NADH + CO2 + 4-Fluorocatechol in the cytosol. 4-fluorocyclohexadiene-cis,cis-1,2-diol-1- (EC 1.3.1.25), no gene assigned.

Subsystem: Fluorobenzoate degradation